MapMan bin: Cellular respiration > oxidative phosphorylation > NADH dehydrogenase complex > non-core modules > beta subcomplex > component NDUFB8/ASHI
Species: Glycine max
Database: MapMan bin assignment (MapMan store resource 533)
Identifier: 2.4.1.4.2.7
Parent bin: Cellular respiration > oxidative phosphorylation > NADH dehydrogenase complex > non-core modules > beta subcomplex

Genes assigned to this bin (2):
- LOC100306514 (NADH-ubiquinone oxidoreductase ASHI subunit family protein)
- LOC100499749 (uncharacterized LOC100499749)
